Pathway: Ribosome biogenesis in eukaryotes - Burkholderia semiarida
KEGG pathway bser03008
Organism: Burkholderia semiarida (Prokaryotes > Bacteria > Betaproteobacteria > Burkholderia)
The steps and any description are KEGG's general ones. This genome's genes are matched to them by orthology.
Only part of this genome's gene assignments is listed here.
Class: Genetic Information Processing > Translation

[Genes]
rnc (R0290_05480): ribonuclease III [K03685; EC 3.1.26.3]
orn (R0290_05190): oligoribonuclease [K13288; EC 3.1.-.-]
